Carbohydrate-active enzymes of one genome, by CAZy family (locus or protein name [GenBank protein]).
Glycoside Hydrolases (GH) in 36 proteins; GlycosylTransferases (GT) in 38 proteins; Polysaccharide Lyases (PL) in 3 proteins; Carbohydrate Esterases (CE) in 3 proteins; Carbohydrate-Binding Modules (CBM) in 13 proteins

GH3
  FRC97_10460 (NagZ) [UMT95402.1]
GH5
  FRC97_19235 [UMT96945.1]
GH5+CBM2
  FRC97_15795 [UMT96342.1]
GH10
  FRC97_13800 [UMT95991.1]
GH13
  FRC97_15400 (TreS) [UMT96275.1]
  FRC97_15405 [UMT96276.1]
GH15
  FRC97_00880 [UMT93685.1]
  FRC97_02070 [UMT97576.1]
GH18
  FRC97_14545 [UMT96120.1]
GH23
  FRC97_13375 [UMT95914.1]
  FRC97_11180 [UMT95535.1]
  FRC97_07620 [UMT94877.1]
  FRC97_02025 [UMT93889.1]
  FRC97_17370 [UMT96623.1]
  FRC97_19525 [UMT96997.1]
GH24
  FRC97_19125 [UMT96925.1]
  FRC97_22305 [UMT97484.1]
GH37
  FRC97_15860 (TreF) [UMT97735.1]
  FRC97_06265 (TreA) [UMT94621.1]
GH73
  FRC97_03190 (FlgJ) [UMT94097.1]
GH77+GH13
  FRC97_19480 [UMT96990.1]
GH98+CBM35
  FRC97_02500 [UMT93973.1]
GH102
  FRC97_04405 [UMT94301.1]
GH103
  FRC97_16060 (MltB) [UMT96389.1]
  FRC97_20770 [UMT97217.1]
GH135
  FRC97_09625 [UMT95253.1]
  FRC97_09630 [UMT95254.1]
GH166+CE21
  FRC97_09665 [UMT95261.1]
GH186
  FRC97_05885 [UMT94558.1]
GHnc
  FRC97_10125 [UMT95341.1]
  FRC97_00025 (fragment) [UMT93526.1]
  FRC97_21670 (MltG) [UMT97374.1]
GT1
  FRC97_04445 [UMT94307.1]
GT2
  FRC97_15630 [UMT96314.1]
  FRC97_07730 [UMT97647.1]
  FRC97_06535 [UMT97636.1]
  FRC97_01710 (fragment) [UMT97572.1]
  FRC97_08785 (MdoH) [UMT95096.1]
  FRC97_01555 [UMT93803.1]
  FRC97_03080 [UMT94075.1]
  FRC97_10915 [UMT97679.1]
GT2+GTnc
  FRC97_01715 [UMT93831.1]
GT4
  FRC97_15615 [UMT96312.1]
  FRC97_06530 [UMT94671.1]
  FRC97_10495 (fragment) [UMT97673.1]
  FRC97_10510 [UMT95410.1]
  FRC97_09230 [UMT95176.1]
  FRC97_09225 [UMT95175.1]
  FRC97_09640 [UMT95256.1]
  FRC97_09240 [UMT95178.1]
  FRC97_09260 [UMT95182.1]
GT4+GT2
  FRC97_09265 [UMT95183.1]
GT5
  FRC97_19485 (GlgA) [UMT96991.1]
GT19
  FRC97_21935 (LpxB) [UMT97416.1]
GT20
  FRC97_02075 (OtsA) [UMT93897.1]
GT28
  FRC97_08550 (MurG) [UMT95050.1]
GT30
  FRC97_17785 [UMT97762.1]
GT51
  FRC97_09425 [UMT95214.1]
  FRC97_15065 (PbpC) [UMT96214.1]
  FRC97_16405 [UMT96450.1]
  FRC97_08640 (MtgA) [UMT95067.1]
GT104
  FRC97_12530 (EarP) [UMT95769.1]
GT119
  FRC97_08545 (FtsW) [UMT95049.1]
  FRC97_08670 (RodA) [UMT95073.1]
GT121
  FRC97_06525 [UMT94670.1]
GT139
  FRC97_15625 [UMT97731.1]
GTnc
  FRC97_09255 [UMT95181.1]
  FRC97_06540 [UMT94672.1]
PL1
  FRC97_14585 [UMT96127.1]
PL3
  FRC97_07515 [UMT94856.1]
  FRC97_08915 [UMT95119.1]
CE4
  FRC97_09995 (PuuE) [UMT95317.1]
CE11
  FRC97_08580 [UMT95056.1]
CBM48+GH13
  FRC97_19470 (GlgX) [UMT96988.1]
  FRC97_15410 (GlgB) [UMT96277.1]
  FRC97_19475 (TreZ) [UMT96989.1]
CBM50
  FRC97_16680 [UMT96497.1]
  FRC97_11555 [UMT95601.1]
  FRC97_04590 [UMT94335.1]
  FRC97_01850 (LysM) [UMT93855.1]
CBM63+CBM2
  FRC97_21575 [UMT97356.1]
CBM108+CBM32
  FRC97_17550 [UMT96654.1]

Together, these records describe Paracidovorax citrulli NWB SC196.